One subsystem of 10089 (GEMsforTrophicLevels), a genome-scale metabolic model of Mus caroli: 169 reactions and 191 genes (part 2 of 2).

82. HMR_1159, EC 6.2.1.3
   5-oxo-12(R)-hydroxy-eicosa-(8E,10E,14Z)-trienoyl-CoA + AMP + PPi ⇌ 6,7-dihydro-5-oxo-LTB4 + ATP + CoA  (endoplasmic reticulum)
   Genes: Acsl3 [MGP_CAROLIEiJ_G0014312] or Acsl6 [MGP_CAROLIEiJ_G0016356] or Meikin [MGP_CAROLIEiJ_G0016357] or LOC110284349 [MGP_CAROLIEiJ_G0021792] or Acsl5 [MGP_CAROLIEiJ_G0023083] or Slc27a2 [MGP_CAROLIEiJ_G0024238] or Acsl1 [MGP_CAROLIEiJ_G0031032] or Acsbg1 [MGP_CAROLIEiJ_G0032231] or Acsl4 [MGP_CAROLIEiJ_G0033465]
   Evidence: PMID 9784915

83. HMR_1152
   5-oxo-6-trans-LTB4 + H+ + NADPH ⇌ 6,7-dihydro-5-oxo-LTB4 + NADP+  (peroxisome)
   Genes: LOC110310283 [MGP_CAROLIEiJ_G0020084] or LOC110310542 [MGP_CAROLIEiJ_G0020085] or LOC110310240 [MGP_CAROLIEiJ_G0020086] or MGP_CAROLIEiJ_G0020087 or LOC110310469 [MGP_CAROLIEiJ_G0020088] or LOC110312354 [MGP_CAROLIEiJ_G0021386] or MGP_CAROLIEiJ_G0021387 or MGP_CAROLIEiJ_G0021388 or LOC110312367 [MGP_CAROLIEiJ_G0021396] or Cyp1b1 [MGP_CAROLIEiJ_G0021898] or LOC110285234 [MGP_CAROLIEiJ_G0022931] or Cyp2u1 [MGP_CAROLIEiJ_G0025639] or LOC110292766 [MGP_CAROLIEiJ_G0026173] or LOC110292662 [MGP_CAROLIEiJ_G0026177] or Cyp4x1 [MGP_CAROLIEiJ_G0026306] or MGP_CAROLIEiJ_G0026310 or Cyp4b1 [MGP_CAROLIEiJ_G0026312] or MGP_CAROLIEiJ_G0027897 or MGP_CAROLIEiJ_G0028018 or Cyp2s1 [MGP_CAROLIEiJ_G0029383] or MGP_CAROLIEiJ_G0029394 or LOC110297420 [MGP_CAROLIEiJ_G0029395] or Cyp2f1 [MGP_CAROLIEiJ_G0029396] or Cyp2e1 [MGP_CAROLIEiJ_G0030656] or MGP_CAROLIEiJ_G0032225 or Cyp1a2 [MGP_CAROLIEiJ_G0032278] or Cyp1a1 [MGP_CAROLIEiJ_G0032279]

84. HMR_1156, EC 1.14.14.1
   6,7-dihydro-5-oxo-LTB4 + H+ + NADPH ⇌ 6,7-dihydro-LTB4 + NADP+  (peroxisome)
   Genes: LOC110310283 [MGP_CAROLIEiJ_G0020084] or LOC110310542 [MGP_CAROLIEiJ_G0020085] or LOC110310240 [MGP_CAROLIEiJ_G0020086] or MGP_CAROLIEiJ_G0020087 or LOC110310469 [MGP_CAROLIEiJ_G0020088] or LOC110312354 [MGP_CAROLIEiJ_G0021386] or MGP_CAROLIEiJ_G0021387 or MGP_CAROLIEiJ_G0021388 or LOC110312367 [MGP_CAROLIEiJ_G0021396] or Cyp1b1 [MGP_CAROLIEiJ_G0021898] or LOC110285234 [MGP_CAROLIEiJ_G0022931] or Cyp2u1 [MGP_CAROLIEiJ_G0025639] or LOC110292766 [MGP_CAROLIEiJ_G0026173] or LOC110292662 [MGP_CAROLIEiJ_G0026177] or Cyp4x1 [MGP_CAROLIEiJ_G0026306] or MGP_CAROLIEiJ_G0026310 or Cyp4b1 [MGP_CAROLIEiJ_G0026312] or MGP_CAROLIEiJ_G0027897 or MGP_CAROLIEiJ_G0028018 or Cyp2s1 [MGP_CAROLIEiJ_G0029383] or MGP_CAROLIEiJ_G0029394 or LOC110297420 [MGP_CAROLIEiJ_G0029395] or Cyp2f1 [MGP_CAROLIEiJ_G0029396] or Cyp2e1 [MGP_CAROLIEiJ_G0030656] or MGP_CAROLIEiJ_G0032225 or Cyp1a2 [MGP_CAROLIEiJ_G0032278] or Cyp1a1 [MGP_CAROLIEiJ_G0032279]
   Evidence: PMID 9694844

85. HMR_1160, EC 6.2.1.3
   5-oxo-12(R)-hydroxy-eicosa-(8E,10E,14Z)-trienoyl-CoA + AMP + PPi ⇌ 6,7-dihydro-5-oxo-LTB4 + ATP + CoA  (peroxisome)
   Genes: Acsl3 [MGP_CAROLIEiJ_G0014312] or Acsl6 [MGP_CAROLIEiJ_G0016356] or Meikin [MGP_CAROLIEiJ_G0016357] or LOC110284349 [MGP_CAROLIEiJ_G0021792] or Acsl5 [MGP_CAROLIEiJ_G0023083] or Slc27a2 [MGP_CAROLIEiJ_G0024238] or Acsl1 [MGP_CAROLIEiJ_G0031032] or Acsbg1 [MGP_CAROLIEiJ_G0032231] or Acsl4 [MGP_CAROLIEiJ_G0033465]
   Evidence: PMID 9784915

86. HMR_1161, EC 1.3.3.6
   5-oxo-12(R)-hydroxy-eicosa-(8E,10E,14Z)-trienoyl-CoA + O2 → 5-oxo-12(R)-hydroxy-eicosa-(2E,8E,10E,14Z)-tetraenoyl-CoA + H2O2  (mitochondria)
   Genes: Acox1 [MGP_CAROLIEiJ_G0017434] or Acox3 [MGP_CAROLIEiJ_G0027149]
   Evidence: PMID 7649996

87. HMR_1163, EC 4.2.1.17
   5-oxo-12(R)-hydroxy-eicosa-(2E,8E,10E,14Z)-tetraenoyl-CoA + H2O → 3(S),12(R)-dihydroxy-5-oxo-eicosa-(8E,10E,14Z)-trienoyl-CoA  (mitochondria)
   Genes: Ehhadh [MGP_CAROLIEiJ_G0020596] and Hadha [MGP_CAROLIEiJ_G0027052] and Echs1 [MGP_CAROLIEiJ_G0030631]
   Evidence: PMID 7649996

88. HMR_1165, EC 1.1.1.35, 1.1.1.211
   3(S),12(R)-dihydroxy-5-oxo-eicosa-(8E,10E,14Z)-trienoyl-CoA + NAD+ → 3,5-dioxo-12(R)-hydroxy-eicosa-(8E,10E,14Z)-trienoyl-CoA + H+ + NADH  (mitochondria)
   Genes: Hadh [MGP_CAROLIEiJ_G0025638] and Hadha [MGP_CAROLIEiJ_G0027052] and Hsd17b10 [MGP_CAROLIEiJ_G0033496]
   Evidence: PMID 7649996

89. HMR_1167, EC 2.3.1.16, 1.1.1.211
   3,5-dioxo-12(R)-hydroxy-eicosa-(8E,10E,14Z)-trienoyl-CoA + CoA → 3-oxo-10(R)-hydroxy-octadeca-(6E,8E,12Z)-trienoyl-CoA + acetyl-CoA  (mitochondria)
   Genes: Acaa2 [MGP_CAROLIEiJ_G0022402] and Hadha [MGP_CAROLIEiJ_G0027052] and Hadhb [MGP_CAROLIEiJ_G0027053]
   Evidence: PMID 7649996

90. HMR_1170, EC 3.1.2.2
   3-oxo-10(R)-hydroxy-octadeca-(6E,8E,12Z)-trienoyl-CoA + H2O → 3-oxo-10(R)-hydroxy-octadeca-(6E,8E,12Z)-trienoate + CoA + H+  (mitochondria)
   Genes: LOC110306755 [MGP_CAROLIEiJ_G0017928] or MGP_CAROLIEiJ_G0017929 or MGP_CAROLIEiJ_G0017930 or LOC110306757 [MGP_CAROLIEiJ_G0017931] or LOC110306758 [MGP_CAROLIEiJ_G0017932] or LOC110306759 [MGP_CAROLIEiJ_G0017933] or Acot7 [MGP_CAROLIEiJ_G0026851]
   Evidence: PMID 11673457

91. HMR_1162, EC 1.3.3.6
   5-oxo-12(R)-hydroxy-eicosa-(8E,10E,14Z)-trienoyl-CoA + O2 → 5-oxo-12(R)-hydroxy-eicosa-(2E,8E,10E,14Z)-tetraenoyl-CoA + H2O2  (peroxisome)
   Genes: Acox1 [MGP_CAROLIEiJ_G0017434] or Acox3 [MGP_CAROLIEiJ_G0027149]
   Evidence: PMID 7649996

92. HMR_1164, EC 4.2.1.17
   5-oxo-12(R)-hydroxy-eicosa-(2E,8E,10E,14Z)-tetraenoyl-CoA + H2O → 3(S),12(R)-dihydroxy-5-oxo-eicosa-(8E,10E,14Z)-trienoyl-CoA  (peroxisome)
   Genes: (LOC110307920 [MGP_CAROLIEiJ_G0018426] or LOC110308239 [MGP_CAROLIEiJ_G0018427]) and Ehhadh [MGP_CAROLIEiJ_G0020596] and MGP_CAROLIEiJ_G0021183 and Hadha [MGP_CAROLIEiJ_G0027052]
   Evidence: PMID 7649996

93. HMR_1166, EC 1.1.1.35, 1.1.1.211
   3(S),12(R)-dihydroxy-5-oxo-eicosa-(8E,10E,14Z)-trienoyl-CoA + NAD+ → 3,5-dioxo-12(R)-hydroxy-eicosa-(8E,10E,14Z)-trienoyl-CoA + H+ + NADH  (peroxisome)
   Genes: (LOC110301257 [MGP_CAROLIEiJ_G0032794] or LOC110301085 [MGP_CAROLIEiJ_G0032799]) and Ehhadh [MGP_CAROLIEiJ_G0020596] and Hsd17b4 [MGP_CAROLIEiJ_G0022266]
   Evidence: PMID 7649996

94. HMR_1168, EC 2.3.1.16
   3,5-dioxo-12(R)-hydroxy-eicosa-(8E,10E,14Z)-trienoyl-CoA + CoA → 3-oxo-10(R)-hydroxy-octadeca-(6E,8E,12Z)-trienoyl-CoA + acetyl-CoA  (peroxisome)
   Genes: (LOC110301257 [MGP_CAROLIEiJ_G0032794] or LOC110301085 [MGP_CAROLIEiJ_G0032799]) and MGP_CAROLIEiJ_G0022401
   Evidence: PMID 7649996

95. HMR_1171, EC 3.1.2.2
   3-oxo-10(R)-hydroxy-octadeca-(6E,8E,12Z)-trienoyl-CoA + H2O → 3-oxo-10(R)-hydroxy-octadeca-(6E,8E,12Z)-trienoate + CoA + H+  (peroxisome)
   Genes: LOC110306755 [MGP_CAROLIEiJ_G0017928] or MGP_CAROLIEiJ_G0017929 or MGP_CAROLIEiJ_G0017930 or LOC110306757 [MGP_CAROLIEiJ_G0017931] or LOC110306758 [MGP_CAROLIEiJ_G0017932] or LOC110306759 [MGP_CAROLIEiJ_G0017933] or Acot7 [MGP_CAROLIEiJ_G0026851]
   Evidence: PMID 11673457

96. HMR_1186
   5-oxo-(6E)-12-epi-LTB4 ⇌ 5-oxo-12-HETE  (cytosol)
   Evidence: PMID 1326548, 7929234

97. HMR_1190, EC 1.1.1.184
   5-oxo-(6E)-12-epi-LTB4 + H+ + NADPH ⇌ 6-trans-12-epi-LTB4 + NADP+  (cytosol)
   Genes: LOC110309271 [MGP_CAROLIEiJ_G0019291] or LOC110311495 [MGP_CAROLIEiJ_G0020980] or Cbr3 [MGP_CAROLIEiJ_G0020981]
   Evidence: PMID 9694844

98. HMR_1191, EC 1.1.1.184
   5-oxo-(6E)-12-epi-LTB4 + H+ + NADPH ⇌ 6-trans-12-epi-LTB4 + NADP+  (mitochondria)
   Genes: LOC110309271 [MGP_CAROLIEiJ_G0019291] or LOC110311495 [MGP_CAROLIEiJ_G0020980] or Cbr3 [MGP_CAROLIEiJ_G0020981]
   Evidence: PMID 9694844

99. HMR_1192, EC 1.1.1.184
   5-oxo-(6E)-12-epi-LTB4 + H+ + NADPH ⇌ 6-trans-12-epi-LTB4 + NADP+  (peroxisome)
   Genes: LOC110309271 [MGP_CAROLIEiJ_G0019291] or LOC110311495 [MGP_CAROLIEiJ_G0020980] or Cbr3 [MGP_CAROLIEiJ_G0020981]
   Evidence: PMID 9694844

100. HMR_1193, EC 1.14.14.1
   5-oxo-(6E)-12-epi-LTB4 + H+ + NADPH ⇌ 6,7-dihydro-5-oxo-12-epi-LTB4 + NADP+  (cytosol)
   Genes: LOC110310283 [MGP_CAROLIEiJ_G0020084] or LOC110310542 [MGP_CAROLIEiJ_G0020085] or LOC110310240 [MGP_CAROLIEiJ_G0020086] or MGP_CAROLIEiJ_G0020087 or LOC110310469 [MGP_CAROLIEiJ_G0020088] or LOC110312354 [MGP_CAROLIEiJ_G0021386] or MGP_CAROLIEiJ_G0021387 or MGP_CAROLIEiJ_G0021388 or LOC110312367 [MGP_CAROLIEiJ_G0021396] or Cyp1b1 [MGP_CAROLIEiJ_G0021898] or LOC110285234 [MGP_CAROLIEiJ_G0022931] or Cyp2u1 [MGP_CAROLIEiJ_G0025639] or LOC110292766 [MGP_CAROLIEiJ_G0026173] or LOC110292662 [MGP_CAROLIEiJ_G0026177] or Cyp4x1 [MGP_CAROLIEiJ_G0026306] or MGP_CAROLIEiJ_G0026310 or Cyp4b1 [MGP_CAROLIEiJ_G0026312] or MGP_CAROLIEiJ_G0027897 or MGP_CAROLIEiJ_G0028018 or Cyp2s1 [MGP_CAROLIEiJ_G0029383] or MGP_CAROLIEiJ_G0029394 or LOC110297420 [MGP_CAROLIEiJ_G0029395] or Cyp2f1 [MGP_CAROLIEiJ_G0029396] or Cyp2e1 [MGP_CAROLIEiJ_G0030656] or MGP_CAROLIEiJ_G0032225 or Cyp1a2 [MGP_CAROLIEiJ_G0032278] or Cyp1a1 [MGP_CAROLIEiJ_G0032279]
   Evidence: PMID 9694844

101. HMR_1197
   6,7-dihydro-12-epi-LTB4 + NADP+ ⇌ 6,7-dihydro-5-oxo-12-epi-LTB4 + H+ + NADPH  (cytosol)

102. HMR_1200, EC 6.2.1.3
   5-oxo-12(S)-hydroxy-eicosa-(8E,10E,14Z)-trienoyl-CoA + AMP + PPi ⇌ 6,7-dihydro-5-oxo-12-epi-LTB4 + ATP + CoA  (cytosol)
   Genes: Acsl3 [MGP_CAROLIEiJ_G0014312] or Acsl6 [MGP_CAROLIEiJ_G0016356] or Meikin [MGP_CAROLIEiJ_G0016357] or LOC110284349 [MGP_CAROLIEiJ_G0021792] or Acsl5 [MGP_CAROLIEiJ_G0023083] or Slc27a2 [MGP_CAROLIEiJ_G0024238] or Acsl1 [MGP_CAROLIEiJ_G0031032] or Acsbg1 [MGP_CAROLIEiJ_G0032231] or Acsl4 [MGP_CAROLIEiJ_G0033465]
   Evidence: PMID 9784915

103. HMR_1194, EC 1.14.14.1
   5-oxo-(6E)-12-epi-LTB4 + H+ + NADPH ⇌ 6,7-dihydro-5-oxo-12-epi-LTB4 + NADP+  (mitochondria)
   Genes: LOC110310283 [MGP_CAROLIEiJ_G0020084] or LOC110310542 [MGP_CAROLIEiJ_G0020085] or LOC110310240 [MGP_CAROLIEiJ_G0020086] or MGP_CAROLIEiJ_G0020087 or LOC110310469 [MGP_CAROLIEiJ_G0020088] or LOC110312354 [MGP_CAROLIEiJ_G0021386] or MGP_CAROLIEiJ_G0021387 or MGP_CAROLIEiJ_G0021388 or LOC110312367 [MGP_CAROLIEiJ_G0021396] or Cyp1b1 [MGP_CAROLIEiJ_G0021898] or LOC110285234 [MGP_CAROLIEiJ_G0022931] or Cyp2u1 [MGP_CAROLIEiJ_G0025639] or LOC110292766 [MGP_CAROLIEiJ_G0026173] or LOC110292662 [MGP_CAROLIEiJ_G0026177] or Cyp4x1 [MGP_CAROLIEiJ_G0026306] or MGP_CAROLIEiJ_G0026310 or Cyp4b1 [MGP_CAROLIEiJ_G0026312] or MGP_CAROLIEiJ_G0027897 or MGP_CAROLIEiJ_G0028018 or Cyp2s1 [MGP_CAROLIEiJ_G0029383] or MGP_CAROLIEiJ_G0029394 or LOC110297420 [MGP_CAROLIEiJ_G0029395] or Cyp2f1 [MGP_CAROLIEiJ_G0029396] or Cyp2e1 [MGP_CAROLIEiJ_G0030656] or MGP_CAROLIEiJ_G0032225 or Cyp1a2 [MGP_CAROLIEiJ_G0032278] or Cyp1a1 [MGP_CAROLIEiJ_G0032279]
   Evidence: PMID 9694844

104. HMR_1198
   6,7-dihydro-12-epi-LTB4 + NADP+ ⇌ 6,7-dihydro-5-oxo-12-epi-LTB4 + H+ + NADPH  (mitochondria)

105. HMR_1201, EC 6.2.1.3
   5-oxo-12(S)-hydroxy-eicosa-(8E,10E,14Z)-trienoyl-CoA + AMP + PPi ⇌ 6,7-dihydro-5-oxo-12-epi-LTB4 + ATP + CoA  (mitochondria)
   Genes: Acsl3 [MGP_CAROLIEiJ_G0014312] or Acsl6 [MGP_CAROLIEiJ_G0016356] or Meikin [MGP_CAROLIEiJ_G0016357] or LOC110284349 [MGP_CAROLIEiJ_G0021792] or Acsl5 [MGP_CAROLIEiJ_G0023083] or Slc27a2 [MGP_CAROLIEiJ_G0024238] or Acsl1 [MGP_CAROLIEiJ_G0031032] or Acsbg1 [MGP_CAROLIEiJ_G0032231] or Acsl4 [MGP_CAROLIEiJ_G0033465]
   Evidence: PMID 9784915

106. HMR_1195, EC 1.14.14.1
   5-oxo-(6E)-12-epi-LTB4 + H+ + NADPH ⇌ 6,7-dihydro-5-oxo-12-epi-LTB4 + NADP+  (endoplasmic reticulum)
   Genes: LOC110310283 [MGP_CAROLIEiJ_G0020084] or LOC110310542 [MGP_CAROLIEiJ_G0020085] or LOC110310240 [MGP_CAROLIEiJ_G0020086] or MGP_CAROLIEiJ_G0020087 or LOC110310469 [MGP_CAROLIEiJ_G0020088] or LOC110312354 [MGP_CAROLIEiJ_G0021386] or MGP_CAROLIEiJ_G0021387 or MGP_CAROLIEiJ_G0021388 or LOC110312367 [MGP_CAROLIEiJ_G0021396] or Cyp1b1 [MGP_CAROLIEiJ_G0021898] or LOC110285234 [MGP_CAROLIEiJ_G0022931] or Cyp2u1 [MGP_CAROLIEiJ_G0025639] or LOC110292766 [MGP_CAROLIEiJ_G0026173] or LOC110292662 [MGP_CAROLIEiJ_G0026177] or Cyp4x1 [MGP_CAROLIEiJ_G0026306] or MGP_CAROLIEiJ_G0026310 or Cyp4b1 [MGP_CAROLIEiJ_G0026312] or MGP_CAROLIEiJ_G0027897 or MGP_CAROLIEiJ_G0028018 or Cyp2s1 [MGP_CAROLIEiJ_G0029383] or MGP_CAROLIEiJ_G0029394 or LOC110297420 [MGP_CAROLIEiJ_G0029395] or Cyp2f1 [MGP_CAROLIEiJ_G0029396] or Cyp2e1 [MGP_CAROLIEiJ_G0030656] or MGP_CAROLIEiJ_G0032225 or Cyp1a2 [MGP_CAROLIEiJ_G0032278] or Cyp1a1 [MGP_CAROLIEiJ_G0032279]
   Evidence: PMID 9694844

107. HMR_1202, EC 6.2.1.3
   5-oxo-12(S)-hydroxy-eicosa-(8E,10E,14Z)-trienoyl-CoA + AMP + PPi ⇌ 6,7-dihydro-5-oxo-12-epi-LTB4 + ATP + CoA  (endoplasmic reticulum)
   Genes: Acsl3 [MGP_CAROLIEiJ_G0014312] or Acsl6 [MGP_CAROLIEiJ_G0016356] or Meikin [MGP_CAROLIEiJ_G0016357] or LOC110284349 [MGP_CAROLIEiJ_G0021792] or Acsl5 [MGP_CAROLIEiJ_G0023083] or Slc27a2 [MGP_CAROLIEiJ_G0024238] or Acsl1 [MGP_CAROLIEiJ_G0031032] or Acsbg1 [MGP_CAROLIEiJ_G0032231] or Acsl4 [MGP_CAROLIEiJ_G0033465]
   Evidence: PMID 9784915

108. HMR_1196, EC 1.14.14.1
   5-oxo-(6E)-12-epi-LTB4 + H+ + NADPH ⇌ 6,7-dihydro-5-oxo-12-epi-LTB4 + NADP+  (peroxisome)
   Genes: LOC110310283 [MGP_CAROLIEiJ_G0020084] or LOC110310542 [MGP_CAROLIEiJ_G0020085] or LOC110310240 [MGP_CAROLIEiJ_G0020086] or MGP_CAROLIEiJ_G0020087 or LOC110310469 [MGP_CAROLIEiJ_G0020088] or LOC110312354 [MGP_CAROLIEiJ_G0021386] or MGP_CAROLIEiJ_G0021387 or MGP_CAROLIEiJ_G0021388 or LOC110312367 [MGP_CAROLIEiJ_G0021396] or Cyp1b1 [MGP_CAROLIEiJ_G0021898] or LOC110285234 [MGP_CAROLIEiJ_G0022931] or Cyp2u1 [MGP_CAROLIEiJ_G0025639] or LOC110292766 [MGP_CAROLIEiJ_G0026173] or LOC110292662 [MGP_CAROLIEiJ_G0026177] or Cyp4x1 [MGP_CAROLIEiJ_G0026306] or MGP_CAROLIEiJ_G0026310 or Cyp4b1 [MGP_CAROLIEiJ_G0026312] or MGP_CAROLIEiJ_G0027897 or MGP_CAROLIEiJ_G0028018 or Cyp2s1 [MGP_CAROLIEiJ_G0029383] or MGP_CAROLIEiJ_G0029394 or LOC110297420 [MGP_CAROLIEiJ_G0029395] or Cyp2f1 [MGP_CAROLIEiJ_G0029396] or Cyp2e1 [MGP_CAROLIEiJ_G0030656] or MGP_CAROLIEiJ_G0032225 or Cyp1a2 [MGP_CAROLIEiJ_G0032278] or Cyp1a1 [MGP_CAROLIEiJ_G0032279]
   Evidence: PMID 9694844

109. HMR_1199
   6,7-dihydro-12-epi-LTB4 + NADP+ ⇌ 6,7-dihydro-5-oxo-12-epi-LTB4 + H+ + NADPH  (peroxisome)

110. HMR_1203, EC 6.2.1.3
   5-oxo-12(S)-hydroxy-eicosa-(8E,10E,14Z)-trienoyl-CoA + AMP + PPi ⇌ 6,7-dihydro-5-oxo-12-epi-LTB4 + ATP + CoA  (peroxisome)
   Genes: Acsl3 [MGP_CAROLIEiJ_G0014312] or Acsl6 [MGP_CAROLIEiJ_G0016356] or Meikin [MGP_CAROLIEiJ_G0016357] or LOC110284349 [MGP_CAROLIEiJ_G0021792] or Acsl5 [MGP_CAROLIEiJ_G0023083] or Slc27a2 [MGP_CAROLIEiJ_G0024238] or Acsl1 [MGP_CAROLIEiJ_G0031032] or Acsbg1 [MGP_CAROLIEiJ_G0032231] or Acsl4 [MGP_CAROLIEiJ_G0033465]
   Evidence: PMID 9784915

111. HMR_1204, EC 1.3.3.6
   5-oxo-12(S)-hydroxy-eicosa-(8E,10E,14Z)-trienoyl-CoA + O2 → 5-oxo-12(S)-hydroxy-eicosa-(2E,8E,10E,14Z)-tetraenoyl-CoA + H2O2  (mitochondria)
   Genes: Acox1 [MGP_CAROLIEiJ_G0017434] or Acox3 [MGP_CAROLIEiJ_G0027149]
   Evidence: PMID 7649996

112. HMR_1206, EC 4.2.1.17
   5-oxo-12(S)-hydroxy-eicosa-(2E,8E,10E,14Z)-tetraenoyl-CoA + H2O → 3(S),12(S)-dihydroxy-5-oxo-eicosa-(8E,10E,14Z)-trienoyl-CoA  (mitochondria)
   Genes: Ehhadh [MGP_CAROLIEiJ_G0020596] and Hadha [MGP_CAROLIEiJ_G0027052] and Echs1 [MGP_CAROLIEiJ_G0030631]
   Evidence: PMID 7649996

113. HMR_1208, EC 1.1.1.35, 1.1.1.211
   3(S),12(S)-dihydroxy-5-oxo-eicosa-(8E,10E,14Z)-trienoyl-CoA + NAD+ → 3,5-dioxo-12(S)-hydroxy-eicosa-(8E,10E,14Z)-trienoyl-CoA + H+ + NADH  (mitochondria)
   Genes: Hadh [MGP_CAROLIEiJ_G0025638] and Hadha [MGP_CAROLIEiJ_G0027052] and Hsd17b10 [MGP_CAROLIEiJ_G0033496]
   Evidence: PMID 7649996

114. HMR_1210, EC 2.3.1.16, 1.1.1.211
   3,5-dioxo-12(S)-hydroxy-eicosa-(8E,10E,14Z)-trienoyl-CoA + CoA → 3-oxo-10(S)-hydroxy-octadeca-(6E,8E,12Z)-trienoyl-CoA + acetyl-CoA  (mitochondria)
   Genes: Acaa2 [MGP_CAROLIEiJ_G0022402] and Hadha [MGP_CAROLIEiJ_G0027052] and Hadhb [MGP_CAROLIEiJ_G0027053]
   Evidence: PMID 7649996

115. HMR_1212, EC 3.1.2.2
   3-oxo-10(S)-hydroxy-octadeca-(6E,8E,12Z)-trienoyl-CoA + H2O → 3-oxo-10(S)-hydroxy-octadeca-(6E,8E,12Z)-trienoate + CoA + H+  (mitochondria)
   Genes: LOC110306755 [MGP_CAROLIEiJ_G0017928] or MGP_CAROLIEiJ_G0017929 or MGP_CAROLIEiJ_G0017930 or LOC110306757 [MGP_CAROLIEiJ_G0017931] or LOC110306758 [MGP_CAROLIEiJ_G0017932] or LOC110306759 [MGP_CAROLIEiJ_G0017933] or Acot7 [MGP_CAROLIEiJ_G0026851]
   Evidence: PMID 11673457

116. HMR_1205, EC 1.3.3.6
   5-oxo-12(S)-hydroxy-eicosa-(8E,10E,14Z)-trienoyl-CoA + O2 → 5-oxo-12(S)-hydroxy-eicosa-(2E,8E,10E,14Z)-tetraenoyl-CoA + H2O2  (peroxisome)
   Genes: Acox1 [MGP_CAROLIEiJ_G0017434] or Acox3 [MGP_CAROLIEiJ_G0027149]
   Evidence: PMID 7649996

117. HMR_1207, EC 4.2.1.17
   5-oxo-12(S)-hydroxy-eicosa-(2E,8E,10E,14Z)-tetraenoyl-CoA + H2O → 3(S),12(S)-dihydroxy-5-oxo-eicosa-(8E,10E,14Z)-trienoyl-CoA  (peroxisome)
   Genes: (LOC110307920 [MGP_CAROLIEiJ_G0018426] or LOC110308239 [MGP_CAROLIEiJ_G0018427]) and Ehhadh [MGP_CAROLIEiJ_G0020596] and MGP_CAROLIEiJ_G0021183 and Hadha [MGP_CAROLIEiJ_G0027052]
   Evidence: PMID 7649996

118. HMR_1209, EC 1.1.1.35, 1.1.1.211
   3(S),12(S)-dihydroxy-5-oxo-eicosa-(8E,10E,14Z)-trienoyl-CoA + NAD+ → 3,5-dioxo-12(S)-hydroxy-eicosa-(8E,10E,14Z)-trienoyl-CoA + H+ + NADH  (peroxisome)
   Genes: (LOC110301257 [MGP_CAROLIEiJ_G0032794] or LOC110301085 [MGP_CAROLIEiJ_G0032799]) and Ehhadh [MGP_CAROLIEiJ_G0020596] and Hsd17b4 [MGP_CAROLIEiJ_G0022266]
   Evidence: PMID 7649996

119. HMR_1211, EC 2.3.1.16
   3,5-dioxo-12(S)-hydroxy-eicosa-(8E,10E,14Z)-trienoyl-CoA + CoA → 3-oxo-10(S)-hydroxy-octadeca-(6E,8E,12Z)-trienoyl-CoA + acetyl-CoA  (peroxisome)
   Genes: (LOC110301257 [MGP_CAROLIEiJ_G0032794] or LOC110301085 [MGP_CAROLIEiJ_G0032799]) and MGP_CAROLIEiJ_G0022401
   Evidence: PMID 7649996

120. HMR_1213, EC 3.1.2.2
   3-oxo-10(S)-hydroxy-octadeca-(6E,8E,12Z)-trienoyl-CoA + H2O → 3-oxo-10(S)-hydroxy-octadeca-(6E,8E,12Z)-trienoate + CoA + H+  (peroxisome)
   Genes: LOC110306755 [MGP_CAROLIEiJ_G0017928] or MGP_CAROLIEiJ_G0017929 or MGP_CAROLIEiJ_G0017930 or LOC110306757 [MGP_CAROLIEiJ_G0017931] or LOC110306758 [MGP_CAROLIEiJ_G0017932] or LOC110306759 [MGP_CAROLIEiJ_G0017933] or Acot7 [MGP_CAROLIEiJ_G0026851]
   Evidence: PMID 11673457

121. HMR_1245, EC 1.1.1.184
   20-COOH-10,11-dihydro-LTB4 + NADP+ → 20-COOH-LTB4 + H+ + NADPH  (mitochondria)
   Genes: LOC110309271 [MGP_CAROLIEiJ_G0019291] or LOC110311495 [MGP_CAROLIEiJ_G0020980] or Cbr3 [MGP_CAROLIEiJ_G0020981]
   Evidence: PMID 9862787, 8847485

122. HMR_1247
   20-COOH-LTB4 + CoA + FAD + H2O + NAD+ → 18-COOH-LTB4 + acetyl-CoA + FADH2 + H+ + NADH  (mitochondria)

123. HMR_1249, EC 6.2.1.3
   20-COOH-LTB4 + ATP + CoA ⇌ 20-CoA-20-oxo-LTB4 + AMP + PPi  (mitochondria)
   Genes: Acsl3 [MGP_CAROLIEiJ_G0014312] or Acsl6 [MGP_CAROLIEiJ_G0016356] or Meikin [MGP_CAROLIEiJ_G0016357] or LOC110284349 [MGP_CAROLIEiJ_G0021792] or Acsl5 [MGP_CAROLIEiJ_G0023083] or Slc27a2 [MGP_CAROLIEiJ_G0024238] or Acsl1 [MGP_CAROLIEiJ_G0031032] or Acsbg1 [MGP_CAROLIEiJ_G0032231] or Acsl4 [MGP_CAROLIEiJ_G0033465]
   Evidence: PMID 9784915

124. HMR_1253, EC 1.3.3.6
   20-CoA-20-oxo-LTB4 + O2 → (18E)-20-oxo-20-CoA-LTB4 + H2O2  (mitochondria)
   Genes: Acox1 [MGP_CAROLIEiJ_G0017434] or Acox3 [MGP_CAROLIEiJ_G0027149]
   Evidence: PMID 12054595

125. HMR_1255, EC 4.2.1.17
   (18E)-20-oxo-20-CoA-LTB4 + H2O → 20-CoA-20-oxo-18r-hydroxy-LTB4  (mitochondria)
   Genes: Ehhadh [MGP_CAROLIEiJ_G0020596] and Hadha [MGP_CAROLIEiJ_G0027052] and Echs1 [MGP_CAROLIEiJ_G0030631]
   Evidence: PMID 12054595

126. HMR_1257, EC 1.1.1.35, 1.1.1.211
   20-CoA-20-oxo-18r-hydroxy-LTB4 + NAD+ → 18,20-dioxo-20-CoA-LTB4 + H+ + NADH  (mitochondria)
   Genes: Hadh [MGP_CAROLIEiJ_G0025638] and Hadha [MGP_CAROLIEiJ_G0027052] and Hsd17b10 [MGP_CAROLIEiJ_G0033496]
   Evidence: PMID 12054595

127. HMR_1259, EC 2.3.1.16, 1.1.1.211
   18,20-dioxo-20-CoA-LTB4 + CoA → 18-CoA-18-oxo-dinor-LTB4 + acetyl-CoA  (mitochondria)
   Genes: Acaa2 [MGP_CAROLIEiJ_G0022402] and Hadha [MGP_CAROLIEiJ_G0027052] and Hadhb [MGP_CAROLIEiJ_G0027053]
   Evidence: PMID 12054595

128. HMR_1261, EC 3.1.2.2
   18-CoA-18-oxo-dinor-LTB4 + H2O → CoA + H+ + omega-carboxy-trinor-LTB4  (mitochondria)
   Genes: LOC110306755 [MGP_CAROLIEiJ_G0017928] or MGP_CAROLIEiJ_G0017929 or MGP_CAROLIEiJ_G0017930 or LOC110306757 [MGP_CAROLIEiJ_G0017931] or LOC110306758 [MGP_CAROLIEiJ_G0017932] or LOC110306759 [MGP_CAROLIEiJ_G0017933] or Acot7 [MGP_CAROLIEiJ_G0026851]
   Evidence: PMID 11673457

129. HMR_1246, EC 1.1.1.184
   20-COOH-10,11-dihydro-LTB4 + NADP+ → 20-COOH-LTB4 + H+ + NADPH  (peroxisome)
   Genes: LOC110309271 [MGP_CAROLIEiJ_G0019291] or LOC110311495 [MGP_CAROLIEiJ_G0020980] or Cbr3 [MGP_CAROLIEiJ_G0020981]
   Evidence: PMID 9862787, 8847485

130. HMR_1251, EC 6.2.1.3
   20-COOH-LTB4 + ATP + CoA ⇌ 20-CoA-20-oxo-LTB4 + AMP + PPi  (peroxisome)
   Genes: Acsl3 [MGP_CAROLIEiJ_G0014312] or Acsl6 [MGP_CAROLIEiJ_G0016356] or Meikin [MGP_CAROLIEiJ_G0016357] or LOC110284349 [MGP_CAROLIEiJ_G0021792] or Acsl5 [MGP_CAROLIEiJ_G0023083] or Slc27a2 [MGP_CAROLIEiJ_G0024238] or Acsl1 [MGP_CAROLIEiJ_G0031032] or Acsbg1 [MGP_CAROLIEiJ_G0032231] or Acsl4 [MGP_CAROLIEiJ_G0033465]
   Evidence: PMID 9784915

131. HMR_1254, EC 1.3.3.6
   20-CoA-20-oxo-LTB4 + O2 → (18E)-20-oxo-20-CoA-LTB4 + H2O2  (peroxisome)
   Genes: Acox1 [MGP_CAROLIEiJ_G0017434] or Acox3 [MGP_CAROLIEiJ_G0027149]
   Evidence: PMID 12054595

132. HMR_1256, EC 4.2.1.17
   (18E)-20-oxo-20-CoA-LTB4 + H2O → 20-CoA-20-oxo-18r-hydroxy-LTB4  (peroxisome)
   Genes: (LOC110307920 [MGP_CAROLIEiJ_G0018426] or LOC110308239 [MGP_CAROLIEiJ_G0018427]) and Ehhadh [MGP_CAROLIEiJ_G0020596] and MGP_CAROLIEiJ_G0021183 and Hadha [MGP_CAROLIEiJ_G0027052]
   Evidence: PMID 12054595

133. HMR_1258, EC 1.1.1.35, 1.1.1.211
   20-CoA-20-oxo-18r-hydroxy-LTB4 + NAD+ → 18,20-dioxo-20-CoA-LTB4 + H+ + NADH  (peroxisome)
   Genes: (LOC110301257 [MGP_CAROLIEiJ_G0032794] or LOC110301085 [MGP_CAROLIEiJ_G0032799]) and Ehhadh [MGP_CAROLIEiJ_G0020596] and Hsd17b4 [MGP_CAROLIEiJ_G0022266]
   Evidence: PMID 12054595

134. HMR_1260, EC 2.3.1.16
   18,20-dioxo-20-CoA-LTB4 + CoA → 18-CoA-18-oxo-dinor-LTB4 + acetyl-CoA  (peroxisome)
   Genes: (LOC110301257 [MGP_CAROLIEiJ_G0032794] or LOC110301085 [MGP_CAROLIEiJ_G0032799]) and MGP_CAROLIEiJ_G0022401
   Evidence: PMID 12054595

135. HMR_1262, EC 3.1.2.2
   18-CoA-18-oxo-dinor-LTB4 + H2O → CoA + H+ + omega-carboxy-trinor-LTB4  (peroxisome)
   Genes: LOC110306755 [MGP_CAROLIEiJ_G0017928] or MGP_CAROLIEiJ_G0017929 or MGP_CAROLIEiJ_G0017930 or LOC110306757 [MGP_CAROLIEiJ_G0017931] or LOC110306758 [MGP_CAROLIEiJ_G0017932] or LOC110306759 [MGP_CAROLIEiJ_G0017933] or Acot7 [MGP_CAROLIEiJ_G0026851]
   Evidence: PMID 11673457

136. HMR_1250, EC 6.2.1.3
   20-COOH-LTB4 + ATP + CoA ⇌ 20-CoA-20-oxo-LTB4 + AMP + PPi  (endoplasmic reticulum)
   Genes: Acsl3 [MGP_CAROLIEiJ_G0014312] or Acsl6 [MGP_CAROLIEiJ_G0016356] or Meikin [MGP_CAROLIEiJ_G0016357] or LOC110284349 [MGP_CAROLIEiJ_G0021792] or Acsl5 [MGP_CAROLIEiJ_G0023083] or Slc27a2 [MGP_CAROLIEiJ_G0024238] or Acsl1 [MGP_CAROLIEiJ_G0031032] or Acsbg1 [MGP_CAROLIEiJ_G0032231] or Acsl4 [MGP_CAROLIEiJ_G0033465]
   Evidence: PMID 9784915

137. HMR_1265, EC 6.2.1.3
   10,11-dihydro-LTB4-CoA + AMP + PPi ⇌ 10,11-dihydro-LTB4 + ATP + CoA  (endoplasmic reticulum)
   Genes: Acsl3 [MGP_CAROLIEiJ_G0014312] or Acsl6 [MGP_CAROLIEiJ_G0016356] or Meikin [MGP_CAROLIEiJ_G0016357] or LOC110284349 [MGP_CAROLIEiJ_G0021792] or Acsl5 [MGP_CAROLIEiJ_G0023083] or Slc27a2 [MGP_CAROLIEiJ_G0024238] or Acsl1 [MGP_CAROLIEiJ_G0031032] or Acsbg1 [MGP_CAROLIEiJ_G0032231] or Acsl4 [MGP_CAROLIEiJ_G0033465]
   Evidence: PMID 9784915

138. HMR_1235, EC 1.14.13.30
   10,11-dihydro-LTB4 + H+ + NADPH + O2 → 20-OH-10,11-dihydro-LTB4 + H2O + NADP+  (endoplasmic reticulum)
   Genes: Cyp4f22 [MGP_CAROLIEiJ_G0021385] or LOC110312354 [MGP_CAROLIEiJ_G0021386] or MGP_CAROLIEiJ_G0021387 or MGP_CAROLIEiJ_G0021388 or MGP_CAROLIEiJ_G0021389 or LOC110312471 [MGP_CAROLIEiJ_G0021390] or LOC110312365 [MGP_CAROLIEiJ_G0021395] or LOC110312367 [MGP_CAROLIEiJ_G0021396] or MGP_CAROLIEiJ_G0026310 or LOC110299801 [MGP_CAROLIEiJ_G0031206]
   Evidence: PMID 9862787, 8244977

139. HMR_1237, EC 1.14.13.30
   20-OH-10,11-dihydro-LTB4 + H+ + NADPH + O2 → 10,11-dihydro-20-dihydroxy-LTB4 + H2O + NADP+  (endoplasmic reticulum)
   Genes: Cyp4f22 [MGP_CAROLIEiJ_G0021385] or LOC110312354 [MGP_CAROLIEiJ_G0021386] or MGP_CAROLIEiJ_G0021387 or MGP_CAROLIEiJ_G0021388 or MGP_CAROLIEiJ_G0021389 or LOC110312471 [MGP_CAROLIEiJ_G0021390] or LOC110312365 [MGP_CAROLIEiJ_G0021395] or LOC110312367 [MGP_CAROLIEiJ_G0021396] or MGP_CAROLIEiJ_G0026310 or LOC110299801 [MGP_CAROLIEiJ_G0031206]
   Evidence: PMID 9862787, 8244977

140. HMR_1239, EC 1.14.13.30
   10,11-dihydro-20-dihydroxy-LTB4 + H+ + NADPH + O2 → 10,11-dihydro-20-trihydroxy-LTB4 + H2O + NADP+  (endoplasmic reticulum)
   Genes: Cyp4f22 [MGP_CAROLIEiJ_G0021385] or LOC110312354 [MGP_CAROLIEiJ_G0021386] or MGP_CAROLIEiJ_G0021387 or MGP_CAROLIEiJ_G0021388 or MGP_CAROLIEiJ_G0021389 or LOC110312471 [MGP_CAROLIEiJ_G0021390] or LOC110312365 [MGP_CAROLIEiJ_G0021395] or LOC110312367 [MGP_CAROLIEiJ_G0021396] or MGP_CAROLIEiJ_G0026310 or LOC110299801 [MGP_CAROLIEiJ_G0031206]
   Evidence: PMID 9862787, 8244977

141. HMR_1270, EC 1.3.3.6
   10,11-dihydro-LTB4-CoA + O2 → 5(S),12(R)-dihydroxy-eicosa-2,8-trans-6,14-cis-tetraenoyl-CoA + H2O2  (mitochondria)
   Genes: Acox1 [MGP_CAROLIEiJ_G0017434] or Acox3 [MGP_CAROLIEiJ_G0027149]
   Evidence: PMID 11368003, 9862787

142. HMR_1272, EC 4.2.1.17
   5(S),12(R)-dihydroxy-eicosa-2,8-trans-6,14-cis-tetraenoyl-CoA + H2O → 3(S),5(S),12(R)-trihydroxy-eicosa-8-trans-6,14-cis-trienoyl-CoA  (mitochondria)
   Genes: Ehhadh [MGP_CAROLIEiJ_G0020596] and Hadha [MGP_CAROLIEiJ_G0027052] and Echs1 [MGP_CAROLIEiJ_G0030631]
   Evidence: PMID 11368003, 9862787

143. HMR_1274, EC 1.1.1.35, 1.1.1.211
   3(S),5(S),12(R)-trihydroxy-eicosa-8-trans-6,14-cis-trienoyl-CoA + NAD+ → 3-oxo-5(S),12(R)-dihydroxy-eicosa-8-trans-6,14-cis-trienoyl-CoA + H+ + NADH  (mitochondria)
   Genes: Hadh [MGP_CAROLIEiJ_G0025638] and Hadha [MGP_CAROLIEiJ_G0027052] and Hsd17b10 [MGP_CAROLIEiJ_G0033496]
   Evidence: PMID 11368003, 9862787

144. HMR_1276, EC 2.3.1.16, 1.1.1.211
   3-oxo-5(S),12(R)-dihydroxy-eicosa-8-trans-6,14-cis-trienoyl-CoA + CoA → 3(S),10(R)-OH-octadeca-6-trans-4,12-cis-trienoyl-CoA + acetyl-CoA  (mitochondria)
   Genes: Acaa2 [MGP_CAROLIEiJ_G0022402] and Hadha [MGP_CAROLIEiJ_G0027052] and Hadhb [MGP_CAROLIEiJ_G0027053]
   Evidence: PMID 9862787, 11368003

145. HMR_1278, EC 3.1.2.2
   3(S),10(R)-OH-octadeca-6-trans-4,12-cis-trienoyl-CoA + H2O → 3(S),10(R)-OH-octadeca-6-trans-4,12-cis-trienoate + CoA + H+  (mitochondria)
   Genes: LOC110306755 [MGP_CAROLIEiJ_G0017928] or MGP_CAROLIEiJ_G0017929 or MGP_CAROLIEiJ_G0017930 or LOC110306757 [MGP_CAROLIEiJ_G0017931] or LOC110306758 [MGP_CAROLIEiJ_G0017932] or LOC110306759 [MGP_CAROLIEiJ_G0017933] or Acot7 [MGP_CAROLIEiJ_G0026851]
   Evidence: PMID 11673457

146. HMR_1271, EC 1.3.3.6
   10,11-dihydro-LTB4-CoA + O2 → 5(S),12(R)-dihydroxy-eicosa-2,8-trans-6,14-cis-tetraenoyl-CoA + H2O2  (peroxisome)
   Genes: Acox1 [MGP_CAROLIEiJ_G0017434] or Acox3 [MGP_CAROLIEiJ_G0027149]
   Evidence: PMID 11368003, 9862787

147. HMR_1273, EC 4.2.1.17
   5(S),12(R)-dihydroxy-eicosa-2,8-trans-6,14-cis-tetraenoyl-CoA + H2O → 3(S),5(S),12(R)-trihydroxy-eicosa-8-trans-6,14-cis-trienoyl-CoA  (peroxisome)
   Genes: (LOC110307920 [MGP_CAROLIEiJ_G0018426] or LOC110308239 [MGP_CAROLIEiJ_G0018427]) and Ehhadh [MGP_CAROLIEiJ_G0020596] and MGP_CAROLIEiJ_G0021183 and Hadha [MGP_CAROLIEiJ_G0027052]
   Evidence: PMID 11368003, 9862787

148. HMR_1275, EC 1.1.1.35, 1.1.1.211
   3(S),5(S),12(R)-trihydroxy-eicosa-8-trans-6,14-cis-trienoyl-CoA + NAD+ → 3-oxo-5(S),12(R)-dihydroxy-eicosa-8-trans-6,14-cis-trienoyl-CoA + H+ + NADH  (peroxisome)
   Genes: (LOC110301257 [MGP_CAROLIEiJ_G0032794] or LOC110301085 [MGP_CAROLIEiJ_G0032799]) and Ehhadh [MGP_CAROLIEiJ_G0020596] and Hsd17b4 [MGP_CAROLIEiJ_G0022266]
   Evidence: PMID 11368003, 9862787

149. HMR_1277, EC 2.3.1.16
   3-oxo-5(S),12(R)-dihydroxy-eicosa-8-trans-6,14-cis-trienoyl-CoA + CoA → 3(S),10(R)-OH-octadeca-6-trans-4,12-cis-trienoyl-CoA + acetyl-CoA  (peroxisome)
   Genes: (LOC110301257 [MGP_CAROLIEiJ_G0032794] or LOC110301085 [MGP_CAROLIEiJ_G0032799]) and MGP_CAROLIEiJ_G0022401
   Evidence: PMID 9862787, 11368003

150. HMR_1279, EC 3.1.2.2
   3(S),10(R)-OH-octadeca-6-trans-4,12-cis-trienoyl-CoA + H2O → 3(S),10(R)-OH-octadeca-6-trans-4,12-cis-trienoate + CoA + H+  (peroxisome)
   Genes: LOC110306755 [MGP_CAROLIEiJ_G0017928] or MGP_CAROLIEiJ_G0017929 or MGP_CAROLIEiJ_G0017930 or LOC110306757 [MGP_CAROLIEiJ_G0017931] or LOC110306758 [MGP_CAROLIEiJ_G0017932] or LOC110306759 [MGP_CAROLIEiJ_G0017933] or Acot7 [MGP_CAROLIEiJ_G0026851]
   Evidence: PMID 11673457

151. HMR_1287, EC 1.14.13.34
   H+ + leukotriene E4 + NADPH + O2 → 20-hydroxy-LTE4 + H2O + NADP+  (peroxisome)
   Evidence: PMID 12054595

152. HMR_1288, EC 1.1.1.1
   20-hydroxy-LTE4 + NAD+ → 20-oxo-LTE4 + H+ + NADH  (peroxisome)
   Genes: Adhfe1 [MGP_CAROLIEiJ_G0013937] or Adh7 [MGP_CAROLIEiJ_G0025678] or Adh1c [MGP_CAROLIEiJ_G0025679] or LOC110291937 [MGP_CAROLIEiJ_G0025681]
   Evidence: PMID 12054595

153. HMR_1289, EC 1.2.1.3
   20-oxo-LTE4 + H2O + NAD+ → 20-COOH-LTE4 + 2 H+ + NADH  (peroxisome)
   Genes: Aldh9a1 [MGP_CAROLIEiJ_G0014824] or Aldh3a2 [MGP_CAROLIEiJ_G0016473] or Aldh7a1 [MGP_CAROLIEiJ_G0022285] or Aldh1b1 [MGP_CAROLIEiJ_G0025975] or MGP_CAROLIEiJ_G0027688
   Evidence: PMID 12054595

154. HMR_1290, EC 6.2.1.3
   20-COOH-LTE4-CoA + AMP + PPi ⇌ 20-COOH-LTE4 + ATP + CoA  (peroxisome)
   Genes: Acsl3 [MGP_CAROLIEiJ_G0014312] or Acsl6 [MGP_CAROLIEiJ_G0016356] or Meikin [MGP_CAROLIEiJ_G0016357] or LOC110284349 [MGP_CAROLIEiJ_G0021792] or Acsl5 [MGP_CAROLIEiJ_G0023083] or Slc27a2 [MGP_CAROLIEiJ_G0024238] or Acsl1 [MGP_CAROLIEiJ_G0031032] or Acsbg1 [MGP_CAROLIEiJ_G0032231] or Acsl4 [MGP_CAROLIEiJ_G0033465]
   Evidence: PMID 9784915

155. HMR_1291, EC 1.3.3.6
   20-COOH-LTE4-CoA + O2 → (18E)-20-oxo-20-CoA-LTE4 + H2O2  (peroxisome)
   Genes: Acox1 [MGP_CAROLIEiJ_G0017434] or Acox3 [MGP_CAROLIEiJ_G0027149]
   Evidence: PMID 12054595

156. HMR_1292, EC 4.2.1.17
   (18E)-20-oxo-20-CoA-LTE4 + H2O → 18(R)-hydroxy-20-oxo-20-CoA-LTE4  (peroxisome)
   Genes: (LOC110307920 [MGP_CAROLIEiJ_G0018426] or LOC110308239 [MGP_CAROLIEiJ_G0018427]) and Ehhadh [MGP_CAROLIEiJ_G0020596] and MGP_CAROLIEiJ_G0021183 and Hadha [MGP_CAROLIEiJ_G0027052]
   Evidence: PMID 12054595

157. HMR_1293, EC 1.1.1.35, 1.1.1.211
   18(R)-hydroxy-20-oxo-20-CoA-LTE4 + NAD+ → 20-COOH-18-oxo-LTE4-CoA + H+ + NADH  (peroxisome)
   Genes: (LOC110301257 [MGP_CAROLIEiJ_G0032794] or LOC110301085 [MGP_CAROLIEiJ_G0032799]) and Ehhadh [MGP_CAROLIEiJ_G0020596] and Hsd17b4 [MGP_CAROLIEiJ_G0022266]
   Evidence: PMID 12054595

158. HMR_1294, EC 2.3.1.16
   20-COOH-18-oxo-LTE4-CoA + CoA → acetyl-CoA + omega-COOH-dinor-LTE4-CoA  (peroxisome)
   Genes: (LOC110301257 [MGP_CAROLIEiJ_G0032794] or LOC110301085 [MGP_CAROLIEiJ_G0032799]) and MGP_CAROLIEiJ_G0022401
   Evidence: PMID 12054595

159. HMR_1295, EC 3.1.2.2
   18-COOH-LTE4 + CoA + H+ ⇌ H2O + omega-COOH-dinor-LTE4-CoA  (peroxisome)
   Genes: LOC110306755 [MGP_CAROLIEiJ_G0017928] or MGP_CAROLIEiJ_G0017929 or MGP_CAROLIEiJ_G0017930 or LOC110306757 [MGP_CAROLIEiJ_G0017931] or LOC110306758 [MGP_CAROLIEiJ_G0017932] or LOC110306759 [MGP_CAROLIEiJ_G0017933] or Acot7 [MGP_CAROLIEiJ_G0026851]
   Evidence: PMID 11673457

160. HMR_1296, EC 1.3.3.6
   O2 + omega-COOH-dinor-LTE4-CoA → 18-COOH-(16E)-dinor-LTE5-CoA + H2O2  (peroxisome)
   Genes: Acox1 [MGP_CAROLIEiJ_G0017434] or Acox2 [MGP_CAROLIEiJ_G0018944] or Acox3 [MGP_CAROLIEiJ_G0027149] or LOC110301257 [MGP_CAROLIEiJ_G0032794] or LOC110301085 [MGP_CAROLIEiJ_G0032799]
   Evidence: PMID 12054595

161. HMR_1297, EC 1.3.1.34
   18-COOH-(15E)-dinor-LTE4-CoA + NADP+ ⇌ 18-COOH-(16E)-dinor-LTE5-CoA + H+ + NADPH  (peroxisome)
   Genes: Decr2 [MGP_CAROLIEiJ_G0021270] or Decr1 [MGP_CAROLIEiJ_G0025827]
   Evidence: PMID 12054595

162. HMR_1298, EC 5.3.3.8
   16e-18-oxo-18-CoA-dinor-LTE4 ⇌ 18-COOH-(15E)-dinor-LTE4-CoA  (peroxisome)
   Genes: (LOC110307920 [MGP_CAROLIEiJ_G0018426] or LOC110308239 [MGP_CAROLIEiJ_G0018427]) and Ehhadh [MGP_CAROLIEiJ_G0020596] and MGP_CAROLIEiJ_G0021183 and Hadha [MGP_CAROLIEiJ_G0027052]
   Evidence: PMID 12054595

163. HMR_1299, EC 4.2.1.17
   16e-18-oxo-18-CoA-dinor-LTE4 + H2O → 16(S)-hydroxy-18-oxo-18-CoA-LTE4  (peroxisome)
   Genes: (LOC110307920 [MGP_CAROLIEiJ_G0018426] or LOC110308239 [MGP_CAROLIEiJ_G0018427]) and Ehhadh [MGP_CAROLIEiJ_G0020596] and MGP_CAROLIEiJ_G0021183 and Hadha [MGP_CAROLIEiJ_G0027052]
   Evidence: PMID 12054595

164. HMR_1300, EC 1.1.1.35, 1.1.1.211
   16(S)-hydroxy-18-oxo-18-CoA-LTE4 + NAD+ → 16,18-oxo-18-CoA-dinor-LTE4 + H+ + NADH  (peroxisome)
   Genes: (LOC110301257 [MGP_CAROLIEiJ_G0032794] or LOC110301085 [MGP_CAROLIEiJ_G0032799]) and Ehhadh [MGP_CAROLIEiJ_G0020596] and Hsd17b4 [MGP_CAROLIEiJ_G0022266]
   Evidence: PMID 12054595

165. HMR_1301, EC 2.3.1.16
   16e-18-oxo-18-CoA-dinor-LTE4 + CoA + H2O → acetyl-CoA + 5 H+ + omega-COOH-tetranor-LTE3-CoA  (peroxisome)
   Genes: (LOC110301257 [MGP_CAROLIEiJ_G0032794] or LOC110301085 [MGP_CAROLIEiJ_G0032799]) and MGP_CAROLIEiJ_G0022401

166. HMR_1302, EC 3.1.2.27, 2.3.1.65
   H+ + H2O + omega-COOH-tetranor-LTE3-CoA → CoA + omega-COOH-tetranor-LTE3  (peroxisome)
   Genes: Acot8 [MGP_CAROLIEiJ_G0024668]

167. HMR_1303, EC 1.3.3.6
   3 H+ + O2 + omega-COOH-tetranor-LTE3-CoA → (13E)-tetranor-16-oxo-16-CoA-LTE4 + H2O2  (peroxisome)
   Genes: Acox1 [MGP_CAROLIEiJ_G0017434] or Acox3 [MGP_CAROLIEiJ_G0027149]

168. HMR_1304, EC 3.1.2.2
   (13E)-tetranor-16-oxo-16-CoA-LTE4 + H2O → (13E)-tetranor-16-carboxy-LTE4 + CoA + H+  (peroxisome)
   Genes: LOC110306755 [MGP_CAROLIEiJ_G0017928] or MGP_CAROLIEiJ_G0017929 or MGP_CAROLIEiJ_G0017930 or LOC110306757 [MGP_CAROLIEiJ_G0017931] or LOC110306758 [MGP_CAROLIEiJ_G0017932] or LOC110306759 [MGP_CAROLIEiJ_G0017933] or Acot7 [MGP_CAROLIEiJ_G0026851]
   Evidence: PMID 11673457

169. HMR_4796, EC 2.3.2.2
   H2O + leukotriene C4 → glutamate + LTD4  (cytosol)
   Genes: Ggt1 [MGP_CAROLIEiJ_G0015443] or Ggt5 [MGP_CAROLIEiJ_G0015444] or Ggt6 [MGP_CAROLIEiJ_G0016673] or Ggt7 [MGP_CAROLIEiJ_G0024529]
   Evidence: PMID 1968061

Subsystem: Leukotriene metabolism